Type VI secretion system in Candidatus Heimdallarchaeota archaeon bin272

Genome GCA_020348965.1 (Asgardarchaeota); 1 of 25 orthologous groups present.

- TssD, Type VI secretion system tube protein TssD/Hcp (COG3157): JSV04_02605 (UCE14079.1, 200 aa), JSV04_11890 (UCE12880.1, 198 aa)
Not found in this genome: TssA (COG3515), TssB (COG3516), TssC (COG3517), TssE (COG3518), TssF (COG3519), TssG (COG3520), TssI (COG3501), TssJ (COG3521), TssK (COG3522), TssL (COG3455), TssM (COG3523), TssN (COG6047), TssO (COG6048), Fha1 (COG3456), PAAR (COG4104), TagF (COG3913), TagJ (COG4455), TagO (COG6040), Tai4 (COG6045), Tsi6 (COG6042), Tsi6 (COG6043), TsiV (COG6046), Tae4 (COG6044), VasL (COG6041)
